Organism: Erythranthe guttata

Inferred computationally, by protein orthology, from the curated rice pathway; names of forms and residue numbers follow that pathway's proteins.

Steps, following the curated links (steps without a link are placed after those that make their inputs):

1. Phosphoglucomutase
Equation: G6P => G1P
Takes place in: cytosol
Enzyme or catalyst: Homologues of phosphoglucomutase, phosphoglucomutase activity (EC 5.4.2.2)
Where:
  G6P = alpha-D-glucose 6-phosphate(2-)
  G1P = alpha-D-glucose 1-phosphate(2-)
  Homologues of phosphoglucomutase = any of Migut.F01162.1, Migut.E00456.1
Follows, from another pathway: UTP--glucose-1-phosphate uridylyltransferase
Leads to: step 2
Leads on, in another pathway, to: UTP--glucose-1-phosphate uridylyltransferase; alpha-D-glucose 6-phosphate <=> fructose-6-phosphate [cytosol]; ADP-glucose pyrophosphorylase (AGPase); Glucose-1-phosphate adenylyltransferase (amyloplast)

2. UTP--glucose-1-phosphate uridylyltransferase
Equation: G1P + UTP => PPi + UDP-Glc
Takes place in: cytosol
Where:
  UDP-Glc = UDP-alpha-D-glucose(2-)

3. Sucrose-phosphate synthase
Equation: UDP-Glc + Fru(6)P => UDP + sucrose-6-phosphate
Takes place in: cytosol
Enzyme or catalyst: sucrose-phosphate synthase, sucrose-phosphate synthase activity (EC 2.4.1.14)
Where:
  Fru(6)P = beta-D-fructofuranose 6-phosphate(2-)
  sucrose-6-phosphate = sucrose 6(F)-phosphate
  sucrose-phosphate synthase = any of Migut.C01396.1, Homologues of sucrose-phosphate synthase (LOC_OS08G20660.1)
  Homologues of sucrose-phosphate synthase (LOC_OS08G20660.1) = any of Migut.J01204.1, Migut.E01808.1
Follows, from another pathway: UTP--glucose-1-phosphate uridylyltransferase
Leads to: step 4

4. Sucrose-phosphatase
Equation: H2O + sucrose-6-phosphate => Pi + Suc
Takes place in: cytosol
Enzyme or catalyst: Migut.J00731.1, sucrose-phosphate phosphatase activity (EC 3.1.3.24)
Where:
  Suc = sucrose

5. Sucrose synthase
Equation: Fru + UDP-Glc => Suc + UDP
Takes place in: cytosol
Enzyme or catalyst: Migut.J00882.1, sucrose synthase activity (EC 2.4.1.13)
Where:
  Fru = D-fructose
Follows, from another pathway: UDP-glucose 4-epimerase; UTP--glucose-1-phosphate uridylyltransferase
Leads on, in another pathway, to: UTP--glucose-1-phosphate uridylyltransferase

Participating genes (7): Migut.C01396.1, Migut.E00456.1, Migut.E01808.1, Migut.F01162.1, Migut.J00731.1, Migut.J00882.1, Migut.J01204.1

These steps make up the pathway: Sucrose biosynthesis
Plant Reactome R-MGU-1119465; GO: sucrose biosynthetic process (GO:0005986)

Part of: Carbohydrate metabolism